dermatan sulfate biosynthesis in Pylaiella littoralis
Subsystem of phaeogem Pylaiella littoralis, a genome-scale metabolic model of Pylaiella littoralis. It holds 3 reactions and 1 gene.

- dermatan-[core protein] + 3'-phosphoadenylyl-sulfate => [dermatan sulfate] containing 4-O-sulfo-N-acetyl-D-galactosamine + adenosine 3',5'-bisphosphate + H+ in the cytosol. 3'-phospho-5'-adenylyl sulfate:[dermatan]-N-acetyl-D-galactosamine 4-sulfotransferase, encoded by P_littoralis_Contig1096_3_3.
- 3'-phosphoadenylyl-sulfate + [dermatan-sulfate] containing 2-O-sulfo-α-L-iduronate => H+ + dermatan sulfate containing 4-O-sulfo-N-acetyl-D-galactosamine and L-iduronate 2-O-sulfate + adenosine 3',5'-bisphosphate in the cytosol. RXN-22504, encoded by P_littoralis_Contig1096_3_3.
- dermatan sulfate containing 4-O-sulfo-N-acetyl-D-galactosamine and L-iduronate 2-O-sulfate + 3'-phosphoadenylyl-sulfate => dermatan sulfate containing 4,6-di-O-sulfo-N-acetyl-D-galactosamine and L-iduronate 2-O-sulfate + adenosine 3',5'-bisphosphate + H+ in the cytosol. 3'-phosphoadenylyl-sulfate:[dermatan]-4-O-sulfo-N-acetyl-D-galactosamine 6-O-sulfotransferase, encoded by P_littoralis_Contig1096_3_3.